# Clostridium thermosuccinogenes DSM 5807

Carbohydrate-active enzymes of this genome, by CAZy family (locus or protein name [GenBank protein]).
Taxonomy ID: 84032
Lineage: cellular organisms; Bacteria; Bacillati; Bacillota; Clostridia; Eubacteriales; Clostridiaceae; Clostridium
Glycoside Hydrolases (GH) in 105 proteins; GlycosylTransferases (GT) in 39 proteins; Polysaccharide Lyases (PL) in 2 proteins; Carbohydrate Esterases (CE) in 6 proteins; Carbohydrate-Binding Modules (CBM) in 28 proteins

GH1
  CDO33_12315 [AUS97151.1]
GH2
  CDO33_02440 [AUS95399.1]
  CDO33_06420 [AUS96102.1]
  CDO33_16620 [AUS97926.1]
  CDO33_03920 [AUS95659.1]
  CDO33_05740 [AUS95984.1]
  CDO33_20350 [AUS98598.1]
GH3
  CDO33_15610 [AUS97740.1]
  CDO33_09615 [AUS98755.1]
  CDO33_10075 [AUS96756.1]
  CDO33_02365 [AUS95385.1]
  CDO33_11770 [AUS97055.1]
GH4
  CDO33_05815 [AUS95996.1]
  CDO33_06940 [AUS96195.1]
  CDO33_10445 [AUS96820.1]
  CDO33_10450 [AUS96821.1]
  CDO33_08655 [AUS96495.1]
GH5
  CDO33_14385 [AUS97523.1]
  CDO33_11090 [AUS96929.1]
GH5+CBM46
  CDO33_09765 [AUS96699.1]
GH13
  CDO33_15720 [AUS97762.1]
  CDO33_03685 [AUS95622.1]
  CDO33_15715 [AUS97761.1]
GH18
  CDO33_10870 [AUS96894.1]
  CDO33_16470 [AUS97898.1]
  CDO33_08935 [AUS96550.1]
  CDO33_17910 [AUS98160.1]
  CDO33_13320 [AUS97330.1]
GH20
  CDO33_06175 [AUS96058.1]
  CDO33_03590 [AUS98665.1]
GH23
  CDO33_17345 [AUS98058.1]
  CDO33_06600 (fragment) [AUS98717.1]
GH29
  CDO33_03595 [AUS95605.1]
  CDO33_04750 [AUS95812.1]
  CDO33_09805 [AUS96705.1]
  CDO33_00480 [AUS95058.1]
GH30
  CDO33_08295 [AUS96427.1]
  CDO33_14440 [AUS97532.1]
GH31
  CDO33_16790 [AUS97957.1]
  CDO33_10380 [AUS96809.1]
  CDO33_09740 [AUS96695.1]
GH31+CBM35
  CDO33_10360 [AUS96805.1]
GH31+CBM35+CBM35+CBM61
  CDO33_10355 [AUS96804.1]
GH32
  CDO33_01905 [AUS95306.1]
  CDO33_13035 [AUS97278.1]
  CDO33_13030 [AUS98816.1]
  CDO33_11890 [AUS97079.1]
  CDO33_01910 [AUS98640.1]
GH33
  neuraminidase [AUS95056.1]
  CDO33_07960 [AUS96375.1]
GH35
  CDO33_02355 [AUS95383.1]
  CDO33_18495 [AUS98887.1]
  CDO33_18450 [AUS98261.1]
GH36
  CDO33_20325 (fragment) [AUS98593.1]
  CDO33_20330 (fragment) [AUS98594.1]
  CDO33_05125 [AUS95874.1]
  CDO33_20275 [AUS98583.1]
  CDO33_20295 [AUS98587.1]
GH38
  CDO33_04360 [AUS95740.1]
  CDO33_04695 [AUS95801.1]
  CDO33_09380 [AUS96631.1]
  CDO33_09715 [AUS96690.1]
  CDO33_05845 [AUS96001.1]
  CDO33_16800 [AUS97959.1]
GH39
  CDO33_11095 [AUS96930.1]
GH43
  CDO33_02445 [AUS95400.1]
  CDO33_11905 [AUS98797.1]
GH43+CBM6+CBM66
  CDO33_02435 [AUS95398.1]
GH51
  CDO33_11895 [AUS97080.1]
  CDO33_04590 [AUS95782.1]
GH66
  CDO33_16965 [AUS97991.1]
  CDO33_03640 [AUS95614.1]
GH66+CBM35+CBM35
  CDO33_16960 [AUS97990.1]
GH76
  CDO33_14470 [AUS97538.1]
  CDO33_14460 [AUS97536.1]
  CDO33_05445 [AUS95932.1]
GH76+CBM35+CBM35
  CDO33_14465 [AUS97537.1]
GH78
  CDO33_14930 [AUS97620.1]
  CDO33_14780 [AUS97594.1]
  CDO33_12890 [AUS97255.1]
GH94
  CDO33_02360 [AUS95384.1]
  CDO33_18545 [AUS98277.1]
GH95
  CDO33_20270 [AUS98582.1]
GH106
  CDO33_18065 [AUS98191.1]
GH116
  CDO33_16805 [AUS97960.1]
GH123
  CDO33_16510 [AUS97906.1]
GH125
  CDO33_16475 [AUS97899.1]
GH127
  CDO33_11030 [AUS96918.1]
GH130
  CDO33_16650 [AUS97932.1]
  CDO33_11740 [AUS97049.1]
  CDO33_09820 [AUS96708.1]
GH140
  CDO33_06155 [AUS96054.1]
GH141+CBM108+CBM108
  CDO33_16890 [AUS97976.1]
GH144
  CDO33_18500 [AUS98268.1]
  CDO33_18490 [AUS98886.1]
GH171
  CDO33_03390 [AUS95567.1]
GH172
  CDO33_03955 [AUS95664.1]
GHnc
  CDO33_04190 [AUS95707.1]
GT1
  CDO33_05350 [AUS95916.1]
GT2
  CDO33_04130 [AUS95696.1]
  CDO33_03430 [AUS95575.1]
  CDO33_01165 [AUS95178.1]
  CDO33_04140 [AUS95698.1]
  CDO33_04170 [AUS95703.1]
  CDO33_00670 [AUS95090.1]
  CDO33_18280 [AUS98231.1]
  CDO33_01175 [AUS95180.1]
  CDO33_03425 [AUS95574.1]
GT2+GT2
  CDO33_00665 [AUS95089.1]
GT4
  CDO33_04155 [AUS95701.1]
  CDO33_04195 [AUS95708.1]
  CDO33_01160 [AUS95177.1]
  CDO33_04135 [AUS95697.1]
  CDO33_01140 [AUS95173.1]
  CDO33_04165 [AUS95702.1]
  CDO33_18265 [AUS98228.1]
  CDO33_04145 [AUS95699.1]
  CDO33_11825 [AUS97066.1]
  CDO33_18175 (CsaB) [AUS98210.1]
  CDO33_04175 [AUS95704.1]
  CDO33_04125 [AUS95695.1]
GT8
  CDO33_05210 [AUS98688.1]
GT26
  CDO33_18180 [AUS98211.1]
GT28
  CDO33_04485 [AUS95764.1]
  CDO33_19565 [AUS98457.1]
  CDO33_09505 [AUS96653.1]
  CDO33_06570 (MurG) [AUS96129.1]
GT51
  CDO33_14065 [AUS97464.1]
GT84+GH189+GH94
  CDO33_20430 [AUS98913.1]
GT119
  CDO33_06565 [AUS96128.1]
  CDO33_06525 [AUS96121.1]
  CDO33_14270 [AUS97501.1]
GT121
  CDO33_18255 [AUS98226.1]
GT122
  CDO33_04150 [AUS95700.1]
GTnc
  CDO33_18250 [AUS98225.1]
  CDO33_15965 [AUS97806.1]
  CDO33_15940 [AUS97801.1]
PL17
  CDO33_01225 (fragment) [AUS95189.1]
PLnc+CBM6+CBM16
  CDO33_06125 [AUS96050.1]
CE4
  CDO33_04930 [AUS95839.1]
  CDO33_00125 [AUS94995.1]
  CDO33_08015 (PdaA) [AUS96384.1]
CE7
  CDO33_15080 [AUS97648.1]
CE9
  CDO33_08230 (NagA) [AUS96416.1]
  CDO33_00525 (NagA) [AUS95064.1]
CBM4
  CDO33_13040 [AUS97279.1]
CBM32+CBM32
  CDO33_18430 [AUS98259.1]
CBM35+CBM35+CBM35+CBM35+CBM35+CBM35+CBM35+CBM35+CBM35+GH36
  CDO33_20335 [AUS98595.1]
CBM35+GH15
  CDO33_16955 [AUS97989.1]
CBM50
  CDO33_08960 [AUS96555.1]
  CDO33_19615 [AUS98467.1]
  CDO33_00385 (fragment) [AUS95042.1]
  CDO33_04660 [AUS95794.1]
  CDO33_09545 [AUS96659.1]
  CDO33_05220 [AUS95891.1]
  CDO33_13310 [AUS97328.1]
  CDO33_10865 [AUS96893.1]
CBM50+CBM50
  CDO33_20080 [AUS98546.1]
CBM50+CBM50+CBM50
  CDO33_07895 [AUS96363.1]
CBM50+CBM50+GH18
  CDO33_20065 [AUS98543.1]
  CDO33_10820 [AUS96886.1]
CBM67+GH78
  CDO33_03715 [AUS95627.1]